Chorismate biosynthesis in Halorientalis persicus

Class: Metabolic intermediate biosynthesis. Proteins placed by automatic annotation (unreviewed entries).

Sub-pathway: chorismate from D-erythrose 4-phosphate and phosphoenolpyruvate
Step 3 of 7: 3-dehydroquinate dehydratase (EC 4.2.1.10). Genes: aroD (SAMN05216388_1002163, A0A1H8F0U4)
  3-dehydroquinate = 3-dehydroshikimate + H2O [RHEA:21096]
Step 4 of 7: shikimate dehydrogenase (NADP(+)) (EC 1.1.1.25). Genes: aroE (SAMN05216388_100263, A0A1H8EPR1)
  shikimate + NADP(+) = 3-dehydroshikimate + NADPH + H(+) [RHEA:17737]
Step 5 of 7: shikimate kinase (EC 2.7.1.71). Genes: aroK (SAMN05216388_10447, A0A1H8VXV6)
  shikimate + ATP = 3-phosphoshikimate + ADP + H(+) [RHEA:13121]
Step 6 of 7: 3-phosphoshikimate 1-carboxyvinyltransferase (EC 2.5.1.19). Genes: aroA (SAMN05216388_104420, A0A1H8VYT2)
  3-phosphoshikimate + phosphoenolpyruvate = 5-O-(1-carboxyvinyl)-3-phosphoshikimate + phosphate [RHEA:21256]
Step 7 of 7: chorismate synthase (EC 4.2.3.5). Genes: aroC (SAMN05216388_104421, A0A1H8VYQ2)
  5-O-(1-carboxyvinyl)-3-phosphoshikimate = chorismate + phosphate [RHEA:21020]
